Beta-alanine biosynthesis in Gossypium schwendimanii

Class: Amino-acid biosynthesis. Proteins placed by automatic annotation (unreviewed entries).

Other members. Genes: Goshw_029245 (A0A7J9LIZ7)
